Organism: Oropetium thomaeum
Source: MapMan bin assignment (PLAZA 5.0)

Genes assigned to this bin (1):
- Ot_Chr1_g18306

MapMan bin: Photosynthesis > photophosphorylation > chlororespiration > NADH dehydrogenase-like (NDH) complex > assembly and maintenance > ndhA-specific mRNA splicing factor
Identifier: 1.1.8.1.6.1
Parent bin: Photosynthesis > photophosphorylation > chlororespiration > NADH dehydrogenase-like (NDH) complex > assembly and maintenance
